FAD biosynthesis in Taibaiella soli

Class: Cofactor biosynthesis. Proteins placed by automatic annotation (unreviewed entries).

Sub-pathway: FAD from FMN
Step 1 of 1: FAD synthase (EC 2.7.7.2); riboflavin kinase (EC 2.7.1.26). Genes: DN068_02395 (A0A2W2APW5)
  FMN + ATP + H(+) = FAD + diphosphate [RHEA:17237]
  riboflavin + ATP = FMN + ADP + H(+) [RHEA:14357]
